External stimuli response > salinity > SOS (Salt Overly Sensitive) signalling pathway > SOS3-SOS2 signalling
Triticum aestivum, MapMan bin assignment (PLAZA 5.0)

Identifier: 26.6.1.1
Parent bin: External stimuli response > salinity > SOS (Salt Overly Sensitive) signalling pathway
Child terms with annotated genes: External stimuli response > salinity > SOS (Salt Overly Sensitive) signalling pathway > SOS3-SOS2 signalling > calcium-dependent SOS2 activator (SOS3) (3); External stimuli response > salinity > SOS (Salt Overly Sensitive) signalling pathway > SOS3-SOS2 signalling > protein kinase (SOS2) (6); External stimuli response > salinity > SOS (Salt Overly Sensitive) signalling pathway > SOS3-SOS2 signalling > calcium-dependent regulatory protein (SCaBP8/CBL10) (5)

External stimuli response > salinity > SOS (Salt Overly Sensitive) signalling pathway > SOS3-SOS2 signalling > calcium-dependent SOS2 activator (SOS3) (3):
LOC123133489, LOC123147191, LOC123182049

External stimuli response > salinity > SOS (Salt Overly Sensitive) signalling pathway > SOS3-SOS2 signalling > protein kinase (SOS2) (6):
LOC100682481, LOC123061270, LOC123069814, LOC123078330, LOC123148199, LOC123158816

External stimuli response > salinity > SOS (Salt Overly Sensitive) signalling pathway > SOS3-SOS2 signalling > calcium-dependent regulatory protein (SCaBP8/CBL10) (5):
TraesCS3B03G0622600, LOC123078448, LOC123060008, LOC123068480, LOC123061346
